Organism: Verticillium nonalfalfae. Proteins placed by automatic annotation (unreviewed entries).

Sub-pathway: S-methyl-5-thio-alpha-D-ribose 1-phosphate from S-methyl-5'-thioadenosine (phosphorylase route)
Step 1 of 1: S-methyl-5'-thioadenosine phosphorylase (EC 2.4.2.28). Genes: MEU1 (D7B24_003489, A0A3M9YMU0)
  S-methyl-5'-thioadenosine + phosphate = 5-(methylsulfanyl)-alpha-D-ribose 1-phosphate + adenine [RHEA:11852]

Sub-pathway: L-methionine from S-methyl-5-thio-alpha-D-ribose 1-phosphate
Step 1 of 6: S-methyl-5-thioribose-1-phosphate isomerase (EC 5.3.1.23). Genes: MRI1 (D7B24_001076, A0A3M9YJV8)
  5-(methylsulfanyl)-alpha-D-ribose 1-phosphate = 5-(methylsulfanyl)-D-ribulose 1-phosphate [RHEA:19989]
Step 2 of 6: methylthioribulose 1-phosphate dehydratase (EC 4.2.1.109). Genes: MDE1 (D7B24_002105, A0A3M9Y1I0)
  5-(methylsulfanyl)-D-ribulose 1-phosphate = 5-methylsulfanyl-2,3-dioxopentyl phosphate + H2O [RHEA:15549]
Step 3 of 6: acireductone synthase (EC 3.1.3.77). Genes: UTR4 (D7B24_000732, A0A3M9Y1W9)
  5-methylsulfanyl-2,3-dioxopentyl phosphate + H2O = 1,2-dihydroxy-5-(methylsulfanyl)pent-1-en-3-one + phosphate [RHEA:21700]
Step 5 of 6: acireductone dioxygenase (Fe(2+)-requiring) (EC 1.13.11.54); acireductone dioxygenase (Ni(2+)-requiring) (EC 1.13.11.53). Genes: ADI1 (D7B24_008864, A0A3M9Y4Q4)
  1,2-dihydroxy-5-(methylsulfanyl)pent-1-en-3-one + O2 = 4-methylsulfanyl-2-oxobutanoate + formate + 2 H(+) [RHEA:24504]
  1,2-dihydroxy-5-(methylsulfanyl)pent-1-en-3-one + O2 = 3-(methylsulfanyl)propanoate + CO + formate + 2 H(+) [RHEA:14161]

Pathway: L-methionine biosynthesis via salvage pathway (amino-acid biosynthesis) in Verticillium nonalfalfae.
